Cysteine Metabolism in Thermacetogenium phaeum DSM 12270
Subsystem of EMBL GEMs Thermacetogenium phaeum DSM 12270, a genome-scale metabolic model of Thermacetogenium phaeum DSM 12270. It holds 12 reactions and 12 genes.
The model file names no subsystems; reactions are grouped by the subsystem or pathway that their identifiers have in BiGG, VMH, KEGG or MetaCyc, so a group may be only a fragment of its pathway.

- Cys-Gly + H2O → L-Cysteine + Glycine in the cytosol. Alanyl aminopeptidase (cys-gly) (EC 3.4.13.18), encoded by WP_015050700.1 or WP_015050812.1.
- O-Acetyl-L-serine + Reduced thioredoxin + Thiosulfate ⇌ Acetate + L-Cysteine + H+ + Sulfite + Oxidized thioredoxin in the cytosol. Cysteine synthase  Thiosulfate (EC 2.5.1.47, 2.5.1.49, 4.2.99.8), encoded by WP_015051725.1.
- L-Cysteine → L-Alanine + Sulfur in the cytosol. Cysteine desulfurase, encoded by WP_015050812.1.
- 2-Oxoglutarate + L-Cysteine ⇌ L-Glutamate + Mercaptopyruvate in the cytosol. Cysteine transaminase (EC 2.6.1.3), encoded by WP_015050526.1.
- ATP + GTP + H2O + Sulfate → Adenosine 5'-phosphosulfate + GDP + Phosphate + Diphosphate in the cytosol. Sulfate adenyltransferase (EC 2.7.7.4), encoded by WP_015051622.1.
- Adenosine 5'-phosphosulfate + ATP → ADP + H+ + 3'-Phosphoadenylyl sulfate in the cytosol. Adenylyl-sulfate kinase (EC 2.7.1.25), encoded by WP_015049431.1.
- 3'-Phosphoadenylyl sulfate + Reduced thioredoxin → 2 H+ + Adenosine 3',5'-bisphosphate + Sulfite + Oxidized thioredoxin in the cytosol. Phosphoadenylyl-sulfate reductase (thioredoxin) (EC 1.8.4.8), encoded by WP_015050783.1 or WP_015050814.1.
- H2O + Adenosine 3',5'-bisphosphate → AMP + Phosphate in the cytosol. 3',5'-bisphosphate nucleotidase (EC 3.1.3.7), encoded by WP_015050580.1.
- Acetyl-CoA + L-Serine ⇌ O-Acetyl-L-serine + CoA in the cytosol. Serine O-acetyltransferase (EC 2.3.1.30), encoded by WP_015049652.1.
- O-Acetyl-L-serine + Hydrogen sulfide → Acetate + L-Cysteine + H+ in the cytosol. Cysteine synthase (EC 2.5.1.65), encoded by WP_015051158.1 or WP_015051725.1.
- O-Acetyl-L-serine + Hydrogen sulfide → Acetate + L-Cysteine in the cytosol. Cysteine synthase (EC 2.5.1.47, 2.5.1.65), encoded by WP_015051725.1.
- O-Acetyl-L-serine + Thiosulfate → Acetate + S-Sulfo-L-cysteine in the cytosol. O-acetyl-L-serine sulfhydrylase (EC 2.5.1.47), encoded by WP_015051725.1 or WP_037999073.1.

Genes: WP_015049431.1, WP_015051725.1, WP_015050700.1, WP_015050812.1, WP_015050580.1, WP_015051158.1, WP_015050526.1, WP_015050783.1, WP_015050814.1, WP_015051622.1, WP_015049652.1, WP_037999073.1